Sphingolipid metabolism in Aspergillus niger CBS 513.88

Class: Lipid metabolism. Proteins placed by automatic annotation (unreviewed entries).

Other members. Genes: An07g03380 (A2QMU8), An07g06770 (A2QNS0), An16g06350 (A2R895)
